SCAF11: predicted functional interactions
Reactome functional interaction network. Organism: Homo sapiens.

- SCAF11 has a predicted functional interaction (classifier score) with CDK12 (0.88), CPSF6 (0.96), DDX23 (0.94), DHX15 (0.89), DHX8 (0.91), EFTUD2 (0.94), HNRNPA1 (0.88), HNRNPL (0.94), HNRNPR (0.89), SNRNP40 (0.94), SNRNP70 (0.88), SNRPA (0.94), SNRPB (0.89), SNRPB2 (0.92), SRPK2 (0.91), SRSF1 (0.88), SRSF3 (0.88), SUGP2 (0.92), TAF15 (0.88), U2AF1 (0.88), U2AF2 (0.88).